Lipopolysaccharide biosynthesis in Rubinisphaera italica

Class: Bacterial outer membrane biogenesis. Proteins placed by automatic annotation (unreviewed entries).

Member: 3-deoxy-8-phosphooctulonate synthase (EC 2.5.1.55). Genes: kdsA (Pan54_50350, A0A5C5XPF8)
  D-arabinose 5-phosphate + phosphoenolpyruvate + H2O = 3-deoxy-alpha-D-manno-2-octulosonate-8-phosphate + phosphate [RHEA:14053]
